GDP-alpha-D-mannose biosynthesis in Vitis vinifera

Class: Nucleotide-sugar biosynthesis. Proteins placed by automatic annotation (unreviewed entries).

Sub-pathway: alpha-D-mannose 1-phosphate from D-fructose 6-phosphate
Step 1 of 2: mannose-6-phosphate isomerase (EC 5.3.1.8). Genes: VIT_01s0011g03750 (F6HFN4), VIT_14s0006g02820 (F6HSR9)
  D-mannose 6-phosphate = D-fructose 6-phosphate [RHEA:12356]
Step 2 of 2: phosphomannomutase (EC 5.4.2.8). Genes: VIT_15s0046g03520 (D7UC38)
  alpha-D-mannose 1-phosphate = D-mannose 6-phosphate [RHEA:11140]
